753.27 (emmamglass/PATHGENN): Biotin metabolism
Organism: Pasteurella canis
4 reactions and 4 genes.
The model file names no subsystems; reactions are grouped by the subsystem or pathway that their identifiers have in BiGG, VMH, KEGG or MetaCyc, so a group may be only a fragment of its pathway.
The model names genes by KEGG entries, such as xve:BJD12_21925. These are probably homologs, not this organism's own genes.

- 7-8-Diaminononanoate + ATP + CO2 -> Dethiobiotin + ADP + Phosphate + 3 H+ in the cytosol. 7,8-Diaminononanoate:carbon-dioxide cyclo-ligase (EC 6.3.3.3), encoded by pdag:4362423_00778.
- S-Adenosyl-L-methionine + Malonyl-CoA <-> Malonyl-CoA methyl ester + S-Adenosyl-homocysteine in the cytosol. S-Adenosyl-L-Methionine:Malonyl-Coa O-Methyltransferase (EC 2.1.1.197), encoded by xve:BJD12_21925 or lpy:FIV34_03475.
- BIOT + ATP -> Biotinyl-5-AMP + PPi in the cytosol. Biotin:CoA ligase (AMP-forming) (EC 6.2.1.11, 6.3.4.10, 6.3.4.11), encoded by pdag:4362423_00277.
- Apo-[carboxylase] + Biotinyl-5-AMP <-> AMP + 2 H+ + Holo-[carboxylase] in the cytosol. Biotinyl-5'-AMP:apo-[carboxylase] ligase (AMP-forming) (EC 6.3.4.10, 6.3.4.11, 6.3.4.15), encoded by pdag:4362423_00277.

Genes: pdag:4362423_00778, xve:BJD12_21925, lpy:FIV34_03475, pdag:4362423_00277